Acarbose and validamycin biosynthesis - Streptomyces griseofuscus
KEGG pathway sgf00525
Organism: Streptomyces griseofuscus (Prokaryotes > Bacteria > Actinomycetota > Streptomyces)
The steps and any description are KEGG's general ones. This genome's genes are matched to them by orthology.
Class: Metabolism > Biosynthesis of other secondary metabolites

## Reactions
* alpha-D-Sedoheptulopyranose 7-phosphate => 2-epi-5-epi-Valiolone. alpha-D-Sedoheptulopyranose 7-phosphate <=> 2-epi-5-epi-Valiolone + Orthophosphate (R10937, EC 4.2.3.152). Catalysed by 2-epi-5-epi-valiolone synthase: gacC (HEP81_06989).
* 1-epi-Valienol 7-phosphate <=> 1,7-Diphospho-1-epi-valienol (R11245). Catalysed by 1-epi-valienol-7-phosphate kinase: HEP81_06983.
* 1,7-Diphospho-1-epi-valienol => NDP-1-epi-valienol 7-phosphate. 1,7-Diphospho-1-epi-valienol + Nucleoside triphosphate <=> NDP-1-epi-valienol 7-phosphate + Diphosphate (R11246, EC 2.7.7.91). Catalysed by valienol-1-phosphate guanylyltransferase: glgC (HEP81_06981).
* dTDP-4-amino-4,6-dideoxy-D-glucose + NDP-1-epi-valienol 7-phosphate => dTDP-acarviose-7-phosphate. NDP-1-epi-valienol 7-phosphate + dTDP-4-amino-4,6-dideoxy-D-glucose <=> dTDP-acarviose-7-phosphate (R11247, EC 2.4.-.-). Catalysed by glycosyltransferase AcbS: glgA (HEP81_06982).
* 5-epi-Valiolone => Valienone. 5-epi-Valiolone <=> Valienone + H2O (R11233, EC 4.2.1.-). Catalysed by 5-epi-valiolone dehydratase: rfbD (HEP81_06979).
* Valienone => Valienone 7-phosphate. Valienone + ATP <=> Valienone 7-phosphate + ADP (R11234, EC 2.7.1.214). Catalysed by C7-cyclitol 7-kinase: HEP81_06980.
* 1-epi-Valienol 1-phosphate => NDP-1-epi-valienol. 1-epi-Valienol 1-phosphate + Nucleoside triphosphate <=> NDP-1-epi-valienol + Diphosphate (R11237, EC 2.7.7.91). Catalysed by valienol-1-phosphate guanylyltransferase: glgC.
* Acarbose => Acarbose 7IV-phosphate. ATP + Acarbose <=> ADP + Acarbose 7IV-phosphate (R11184, EC 2.7.1.187). Catalysed by acarbose 7IV-phosphotransferase: HEP81_06976.
* Valienol 1-phosphate => GDP-valienol. GTP + Valienol 1-phosphate <=> Diphosphate + GDP-valienol (R11402, EC 2.7.7.91). Catalysed by valienol-1-phosphate guanylyltransferase: glgC.
* D-Glucose 1-phosphate => dTDP-glucose. dTTP + D-Glucose 1-phosphate <=> Diphosphate + dTDP-glucose (R02328, EC 2.7.7.24). Catalysed by glucose-1-phosphate thymidylyltransferase: HEP81_07929.
* dTDP-glucose => dTDP-4-oxo-6-deoxy-D-glucose. dTDP-glucose <=> dTDP-4-oxo-6-deoxy-D-glucose + H2O (R06513, EC 4.2.1.46). Catalysed by dTDP-glucose 4,6-dehydratase: HEP81_04595, rfbB (HEP81_07901).
* dTDP-4-oxo-6-deoxy-D-glucose => dTDP-4-amino-4,6-dideoxy-D-glucose. dTDP-4-amino-4,6-dideoxy-D-glucose + 2-Oxoglutarate <=> dTDP-4-oxo-6-deoxy-D-glucose + L-Glutamate (R02773, EC 2.6.1.33). Catalysed by dTDP-4-amino-4,6-dideoxy-D-glucose transaminase: HEP81_06987.

## Compounds on the reference map, across all species
D-Glucose 1-phosphate; dTDP-glucose; dTDP-4-amino-4,6-dideoxy-D-glucose; Acarbose; dTDP-4-oxo-6-deoxy-D-glucose; Validamycin A; 2-epi-5-epi-Valiolone; 2-epi-5-epi-Valiolone 7-phosphate; 5-epi-Valiolone 7-phosphate; 5-epi-Valiolone; 2-Keto-5-epi-valiolone; Valienone; Valienone 7-phosphate; Salbostatin; Cetoniacytone A; Validoxylamine A; alpha-D-Sedoheptulopyranose 7-phosphate; Acarbose 7IV-phosphate; 5-epi-Valiolol 7-phosphate; 1-epi-Valienol 7-phosphate; 1,7-Diphospho-1-epi-valienol; NDP-1-epi-valienol 7-phosphate; dTDP-acarviose-7-phosphate; 1-epi-Valienol 1-phosphate; NDP-1-epi-valienol; Salbostatin 6'-phosphate; Validamine 7-phosphate; Validone 7-phosphate; Validoxylamine A 7'-phosphate; 2-Amino-5-epi-valiolone; 2-Aminovalienone; Cetoniacytone B; Validamycin B; Valienol 1-phosphate; GDP-valienol; Valienol 7-phosphate

## Related pathways
* Pentose phosphate pathway; Amino sugar and nucleotide sugar metabolism
